# Glutathione metabolism - Methylocystis rosea
KEGG pathway mros00480
Organism: Methylocystis rosea (Prokaryotes > Bacteria > Alphaproteobacteria > Methylocystis)
The steps and any description are KEGG's general ones. This genome's genes are matched to them by orthology.
Class: Metabolism > Metabolism of other amino acids

[Glutathione biosynthesis, glutamate => glutathione (module M00118, complete in this genome)]
1. L-Glutamate => gamma-L-Glutamyl-L-cysteine. ATP + L-Glutamate + L-Cysteine <=> ADP + Orthophosphate + gamma-L-Glutamyl-L-cysteine (R00894, EC 6.3.2.2). Catalysed by glutamate---cysteine ligase: EHO51_09205.
2. gamma-L-Glutamyl-L-cysteine => Glutathione. ATP + gamma-L-Glutamyl-L-cysteine + Glycine <=> ADP + Orthophosphate + Glutathione (R00497, EC 6.3.2.3). Catalysed by glutathione synthase: EHO51_03175.

[Further reactions]
* 5-Oxoproline => L-Glutamate. ATP + 5-Oxoproline + 2 H2O <=> ADP + Orthophosphate + L-Glutamate (R00251, EC 3.5.2.9). Catalysed by 5-oxoprolinase (ATP-hydrolysing) subunit A: EHO51_11710.
* NADPH + Glutathione disulfide => NADP+ + Glutathione. 2 Glutathione + NADP+ <=> Glutathione disulfide + NADPH + H+ (R00115, EC 1.8.1.7). Catalysed by glutathione reductase (NADPH): gor (EHO51_12320).
* Glutathione => Glutathione disulfide. Hydrogen peroxide + 2 Glutathione <=> Glutathione disulfide + 2 H2O (R00274, EC 1.11.1.9). Catalysed by glutathione peroxidase: EHO51_00950.
* Cys-Gly => Glycine + L-Cysteine. Cys-Gly + H2O <=> L-Cysteine + Glycine (R00899, EC 3.4.11.1, 3.4.11.2). Catalysed by leucyl aminopeptidase: EHO51_04300, EHO51_04565; aminopeptidase N: EHO51_03215.
* RX + Glutathione => R-S-Glutathione. RX + Glutathione <=> Halide + R-S-Glutathione (R03522, EC 2.5.1.18). Catalysed by glutathione S-transferase: EHO51_02555, EHO51_02680, EHO51_03960, EHO51_05470, EHO51_08320, EHO51_10240, EHO51_15560, EHO51_16945.
* R-S-Cysteinylglycine => S-Substituted L-cysteine + Glycine. R-S-Cysteinylglycine + H2O <=> S-Substituted L-cysteine + Glycine (R04951, EC 3.4.11.1, 3.4.11.2). Catalysed by leucyl aminopeptidase: EHO51_04300, EHO51_04565; aminopeptidase N: EHO51_03215.
* Glutathione <=> Cys-Gly + 5-Oxoproline (R11861, EC 4.3.2.7). Catalysed by glutathione-specific gamma-glutamylcyclotransferase: EHO51_02850.
* Glutathione => Glutathione disulfide. 2 Glutathione + ROOH <=> Glutathione disulfide + H2O + ROH (R12578, EC 1.11.1.27). Catalysed by glutaredoxin/glutathione-dependent peroxiredoxin: EHO51_14045.
* NADP+ => NADPH. Isocitrate + NADP+ <=> 2-Oxoglutarate + CO2 + NADPH + H+ (R00267, EC 1.1.1.42). Catalysed by isocitrate dehydrogenase: EHO51_04725.
* L-Ornithine => Putrescine. L-Ornithine <=> Putrescine + CO2 (R00670, EC 4.1.1.17). Catalysed by ornithine decarboxylase: EHO51_00675.

[Modules complete in this genome]
* Glutathione biosynthesis, glutamate => glutathione (M00118)
